# beta-Lactam resistance - Lacticaseibacillus huelsenbergensis
KEGG pathway lhn01501
Organism: Lacticaseibacillus huelsenbergensis (Prokaryotes > Bacteria > Bacilli > Lacticaseibacillus)
Derived from the reference map by orthology, which does not show that the pathway is active here.
Only part of this genome's gene assignments is listed here.
Class: Human Diseases > Drug resistance: antimicrobial

Interactions and regulation (reference wiring, genes placed by orthology):
* beta-Lactam antibiotics inhibits LHUE1_002537 [mrcA], LHUE1_001869 [pbp1b] and LHUE1_000243 [abcA].
* beta-Lactam antibiotics indirectly activates LHUE1_000057 [oppA]/LHUE1_000952 [oppA].

Genes:
* LHUE1_001869: transglycosylase domain-containing protein [K03693]
* LHUE1_002537: PBP1A family penicillin-binding protein [K05366; EC 2.4.99.28, 3.4.16.4]
* LHUE1_000057: peptide ABC transporter substrate-binding protein [K15580]
* LHUE1_000952: peptide ABC transporter substrate-binding protein [K15580]
* LHUE1_000243: ABC transporter ATP-binding protein [K18104; EC 7.6.2.2]
